KBase model GCF_000953435.1: genome-scale metabolic model of Johnevansia muelleri (SeqCode)

The model has 557 reactions, 578 metabolites and 192 genes. Metabolites by compartment: cytosol 558, extracellular space 20.
The model file names no subsystems; reactions are grouped by the subsystem or pathway that their identifiers have in BiGG, VMH, KEGG or MetaCyc, so a group may be only a fragment of its pathway.

Subsystems (reactions, genes):
- Reactions with no subsystem: 131, 76
- Porphyrin and chlorophyll metabolism: 31, 12
- Purine metabolism: 22, 1
- Exchange and demand reactions: 21, 0
- Lipopolysaccharide biosynthesis: 18, 0
- Phenylalanine, tyrosine and tryptophan biosynthesis: 17, 14
- Glycine, serine and threonine metabolism: 15, 9
- Pyrimidine metabolism: 14, 4
- Terpenoid backbone biosynthesis: 13, 0
- Glycolysis / Gluconeogenesis: 12, 8
- Ubiquinone and other terpenoid-quinone biosynthesis: 11, 1
- Histidine metabolism: 10, 9
- Pantothenate and CoA biosynthesis: 10, 2
- Fatty acid biosynthesis: 10, 1
- Pentose phosphate pathway: 10, 8
- Lipopolysaccharide Biosynthesis / Recycling: 10, 0
- Riboflavin metabolism: 9, 1
- Valine, leucine and isoleucine biosynthesis: 8, 6
- Lysine biosynthesis: 8, 4
- Arginine and proline metabolism: 8, 3
- Transport: 8, 5
- Alanine, aspartate and glutamate metabolism: 7, 3
- Folate biosynthesis: 7, 2
- Nicotinate and nicotinamide metabolism: 7, 0
- Vitamin B6 metabolism: 6, 2
- Cysteine and methionine metabolism: 6, 3
- Glycerophospholipid metabolism: 6, 0
- One carbon pool by folate: 5, 2
- Citrate cycle (TCA cycle): 5, 5
- Transport, Inner Membrane: 5, 1
- Streptomycin biosynthesis: 5, 1
- Inorganic Ion Transport and Metabolism: 4, 0
- Cofactor and Prosthetic Group Biosynthesis: 4, 1
- Thiamine metabolism: 4, 0
- Cell Envelope Biosynthesis: 4, 0
- Valine, leucine and isoleucine degradation: 3, 1
- Citric Acid Cycle: 3, 4
- Carbon fixation in photosynthetic organisms: 3, 1
- Fatty Acid Degradation: 3, 0
- Amino sugar and nucleotide sugar metabolism: 3, 0
- Peptidoglycan biosynthesis: 3, 0
- Pyruvate metabolism: 2, 1
- Oxidative Phosphorylation: 2, 7
- Glutathione metabolism: 2, 2
- adenosylcobalamin biosynthesis II (aerobic): 2, 1
- D-Glutamine and D-glutamate metabolism: 2, 0
- superpathway of chorismate metabolism: 2, 0
- Nitrogen metabolism: 2, 0
- beta-Alanine metabolism: 2, 0
- Lipid A-core biosynthesis (E. coli K-12): 2, 0
- D-Alanine metabolism: 2, 0
- Caffeine metabolism: 2, 0
- Nucleotide Salvage Pathway: 2, 0
- Glyoxylate and dicarboxylate metabolism: 2, 0
- Alternate Carbon Metabolism: 2, 0
- Methane metabolism: 2, 0
- Transport, Vacuolar: 1, 0
- superoxide radicals degradation: 1, 1
- TCA cycle VII (acetate-producers): 1, 1
- Lysine degradation: 1, 0
- Oxidoreduction of electron transfer metabolites: 1, 12
- heterolactic fermentation: 1, 2
- ATP biosynthesis: 1, 5
- aerobic respiration I (cytochrome c): 1, 3
- Carbon fixation pathways in prokaryotes: 1, 3
- superpathway of cytosolic glycolysis (plants), pyruvate dehydrogenase and TCA cycle: 1, 3
- Respiration: 1, 1
- pentose phosphate pathway (oxidative branch) I: 1, 1
- Phenylalanine metabolism: 1, 1
- Nucleotides and nucleic acids: 1, 0
- superpathway of fatty acid biosynthesis initiation (E. coli): 1, 0
- Fatty Acid Metabolism: 1, 0
- Sulfur metabolism: 1, 0
- hydrogen oxidation III (anaerobic, NADP): 1, 0
- L-leucine degradation I: 1, 0
- Transport, extracellular: 1, 0
- trehalose biosynthesis I: 1, 0
- L-malate degradation I: 1, 0
- Toluene degradation: 1, 0
- Biosynthesis of unsaturated fatty acids: 1, 0
- L-isoleucine degradation I: 1, 0
- Valine, leucine, and isoleucine metabolism: 1, 0
- L-lysine biosynthesis I: 1, 0
- superpathway of (Kdo)2-lipid A biosynthesis: 1, 0
- Channel-type facilitator: 1, 0
- Starch and sucrose metabolism: 1, 0
- Pyridoxine Metabolism: 1, 0
- Transport, Outer Membrane: 1, 0
- Teichoic acid biosynthesis: 1, 0
- Taurine and hypotaurine metabolism: 1, 0
- Synthesis and degradation of ketone bodies: 1, 0
- superpathway of phospholipid biosynthesis I (bacteria): 1, 0
- Threonine and Lysine Metabolism: 1, 0
- superpathway of purine nucleotides de novo biosynthesis II: 1, 0

Biomass reaction GramNegativeBiomass auto biomass: 35.5403 H2O + 40.1102 ATP + 0.00309647 NAD + 0.00309647 NADP + 0.00309647 CoA + 0.00309647 FAD + 0.00309647 Pyridoxal phosphate + 0.00309647 S-Adenosyl-L-methionine + 0.219088 L-Glutamate + 0.00309647 Heme + 0.00309647 Mn2+ + 0.50987 Glycine + 0.00309647 Zn2+ + 0.427934 L-Alanine + 0.135407 GTP + 0.285438 L-Lysine + 0.200831 L-Aspartate + 0.00309647 GSH + 0.00309647 Sulfate + 0.246697 L-Arginine + 0.0841036 CTP + 0.219088 L-Glutamine + 0.179456 L-Serine + 0.00309647 TPP + 0.00309647 Cu2+ + 0.127801 L-Methionine + 0.0908319 UTP + 0.00309647 Ca2+ + 0.0472019 L-Tryptophan + 0.154519 L-Phenylalanine + 0.120677 L-Tyrosine + 0.0761465 L-Cysteine + 0.00309647 Tetrahydrofolate + 0.00309647 Cl- + 0.375389 L-Leucine + 0.023941 dATP + 0.00309647 Putrescine + 0.0792636 L-Histidine + 0.184355 L-Proline + 0.200831 L-Asparagine + 0.00309647 Co2+ + 0.352233 L-Valine + 0.211073 L-Threonine + 0.00309647 Calomide + 0.00309647 10-Formyltetrahydrofolate + 0.00309647 K+ + 0.00309647 Riboflavin + 0.00810853 dGTP + 0.00309647 Mg + 0.00309647 Spermidine + 0.241799 L-Isoleucine + 0.00309647 5-Methyltetrahydrofolate + 0.00810853 dCTP + 0.023941 TTP + 0.00309647 Siroheme + 0.0250106 Bactoprenyl diphosphate + 0.00309647 Fe2+ + 0.00309647 fe3 + 0.00309647 ACP + 0.00309647 2-Demethylmenaquinone 8 + 0.0250106 core oligosaccharide lipid A + 0.00309647 Menaquinone 8 + 0.010648 phosphatidylethanolamine dioctadecanoyl + 0.010648 Phosphatidylglycerol dioctadecanoyl + 0.00309647 Ubiquinone-8 + 0.0250106 Peptidoglycan polymer (n subunits) + 0.010648 Diisoheptadecanoylphosphatidylethanolamine + 0.010648 Dianteisoheptadecanoylphosphatidylethanolamine + 0.010648 Diisoheptadecanoylphosphatidylglycerol + 0.010648 Dianteisoheptadecanoylphosphatidylglycerol + 0.010648 Stearoylcardiolipin (B. subtilis) + 0.010648 Isoheptadecanoylcardiolipin (B. subtilis) + 0.010648 Anteisoheptadecanoylcardiolipin (B. subtilis) + Protein biosynthesis + DNA replication + RNA transcription => 40 ADP + 39.9969 Phosphate + 0.484617 PPi + 40 H+ + 0.00309647 Dimethylbenzimidazole + 0.00309647 Cobinamide + Biomass + 0.00309647 apo-ACP + 0.0250106 Peptidoglycan polymer (n-1 subunits)